Organism: Sulfurimonas crateris. Proteins placed by automatic annotation (unreviewed entries).

Member: lipid IVA 3-deoxy-D-manno-octulosonic acid transferase (EC 2.4.99.12). Genes: FCU45_02560 (A0A4U2ZCG4)
  lipid IVA (E. coli) + CMP-3-deoxy-beta-D-manno-octulosonate = alpha-Kdo-(2->6)-lipid IVA (E. coli) + CMP + H(+) [RHEA:28066]

Pathway: LPS core biosynthesis (bacterial outer membrane biogenesis) in Sulfurimonas crateris.
